# Carbon fixation in photosynthetic organisms - Aeribacillus composti
KEGG pathway acop00710
Organism: Aeribacillus composti (Prokaryotes > Bacteria > Bacilli > Aeribacillus)
Projected from a reference pathway through KEGG orthologs, so not all of it need apply to this organism.
Class: Metabolism > Energy metabolism

Reductive pentose phosphate cycle (Calvin cycle) (module M00165, partly present):
1. CO2 + D-Ribulose 1,5-bisphosphate => 3-Phospho-D-glycerate. Reaction R00024. No gene is listed for this step.
2. 3-Phospho-D-glycerate => 3-Phospho-D-glyceroyl phosphate. ATP + 3-Phospho-D-glycerate <=> ADP + 3-Phospho-D-glyceroyl phosphate (R01512, EC 2.7.2.3). Catalysed by phosphoglycerate kinase: RI196_04105.
3. 3-Phospho-D-glyceroyl phosphate => D-Glyceraldehyde 3-phosphate. D-Glyceraldehyde 3-phosphate + Orthophosphate + NAD+ <=> 3-Phospho-D-glyceroyl phosphate + NADH + H+ (R01061, EC 1.2.1.12, 1.2.1.59). Catalysed by glyceraldehyde 3-phosphate dehydrogenase (phosphorylating): gap (RI196_04100); glyceraldehyde-3-phosphate dehydrogenase (NAD(P)+) (phosphorylating): RI196_13800. Alternatively: D-Glyceraldehyde 3-phosphate + Orthophosphate + NADP+ <=> 3-Phospho-D-glyceroyl phosphate + NADPH + H+ (R01063, EC 1.2.1.59). Catalysed by glyceraldehyde-3-phosphate dehydrogenase (NAD(P)+) (phosphorylating): RI196_13800.
4. D-Glyceraldehyde 3-phosphate <=> Glycerone phosphate (R01015, EC 5.3.1.1). Catalysed by triosephosphate isomerase (TIM): tpiA (RI196_04110).
5. D-Glyceraldehyde 3-phosphate + Glycerone phosphate => D-Fructose 1,6-bisphosphate. D-Fructose 1,6-bisphosphate <=> Glycerone phosphate + D-Glyceraldehyde 3-phosphate (R01068, EC 4.1.2.13). Catalysed by fructose-bisphosphate aldolase, class II: RI196_17645, RI196_02245, RI196_09220.
6. D-Fructose 1,6-bisphosphate => D-Fructose 6-phosphate. D-Fructose 1,6-bisphosphate + H2O <=> D-Fructose 6-phosphate + Orthophosphate (R00762, EC 3.1.3.11). Catalysed by fructose-1,6-bisphosphatase II: glpX (RI196_17630), glpX (RI196_10225).
7. D-Fructose 6-phosphate + D-Glyceraldehyde 3-phosphate <=> D-Erythrose 4-phosphate + D-Xylulose 5-phosphate (R01067, EC 2.2.1.1). Catalysed by transketolase: tkt (RI196_09595), tkt (RI196_10210).
8. D-Erythrose 4-phosphate + Glycerone phosphate => Sedoheptulose 1,7-bisphosphate. Sedoheptulose 1,7-bisphosphate <=> Glycerone phosphate + D-Erythrose 4-phosphate (R01829, EC 4.1.2.13). Catalysed by fructose-bisphosphate aldolase, class II: RI196_17645, RI196_02245, RI196_09220.
9. From the product of step 7: D-Erythrose 4-phosphate + D-Fructose 6-phosphate => Sedoheptulose 7-phosphate + D-Glyceraldehyde 3-phosphate. Sedoheptulose 7-phosphate + D-Glyceraldehyde 3-phosphate <=> D-Erythrose 4-phosphate + D-Fructose 6-phosphate (R08575, EC 2.2.1.2). Catalysed by transaldolase: fsa (RI196_17640), RI196_03100, fsa (RI196_10215).
10. From the product of step 8: Sedoheptulose 1,7-bisphosphate => Sedoheptulose 7-phosphate. Reaction R01845. No gene is listed for this step.
11. Sedoheptulose 7-phosphate + D-Glyceraldehyde 3-phosphate <=> D-Ribose 5-phosphate + D-Xylulose 5-phosphate (R01641, EC 2.2.1.1). Catalysed by transketolase: tkt.
12. D-Ribose 5-phosphate <=> D-Ribulose 5-phosphate (R01056, EC 5.3.1.6). Catalysed by ribose 5-phosphate isomerase B: rpiB (RI196_17560), rpiB (RI196_10230).
13. From the product of step 11: D-Xylulose 5-phosphate => D-Ribulose 5-phosphate. D-Ribulose 5-phosphate <=> D-Xylulose 5-phosphate (R01529, EC 5.1.3.1). Catalysed by ribulose-phosphate 3-epimerase: rpe (RI196_10945), RI196_18170, rpe (RI196_01420).
14. D-Ribulose 5-phosphate => D-Ribulose 1,5-bisphosphate. Reaction R01523. No gene is listed for this step.

Further reactions:
Oxaloacetate => (S)-Malate. (S)-Malate + NAD+ <=> Oxaloacetate + NADH + H+ (R00342, EC 1.1.1.37). Catalysed by malate dehydrogenase: mdh (RI196_13845), RI196_08715.
Oxaloacetate => Phosphoenolpyruvate. ATP + Oxaloacetate <=> ADP + Phosphoenolpyruvate + CO2 (R00341, EC 4.1.1.49). Catalysed by phosphoenolpyruvate carboxykinase (ATP): pckA (RI196_04845).
